Organism: Olea europaea var. sylvestris

Inferred computationally, by protein orthology, from the curated rice pathway; names of forms and residue numbers follow that pathway's proteins.

Steps in order:

Step 1: Allene-oxide cyclase
Equation: 12,13(S)-epoxylinolenate -> 12-oxo-cis-10,15-phytodienoate
Location: cytosol
Enzyme or catalyst: Homologues of allene oxide cyclase 4 (LOC_OS03G32314.1), allene-oxide cyclase activity (EC 5.3.99.6)
Where:
  12,13(S)-epoxylinolenate = (9Z,13S,15Z)-12,13-epoxyoctadeca-9,11,15-trienoic acid
  12-oxo-cis-10,15-phytodienoate = (15Z)-12-oxophyto-10,15-dienoic acid
  Homologues of allene oxide cyclase 4 (LOC_OS03G32314.1) = any of OE9A028707, OE9A116398
Followed by: step 2

Step 2: 12-oxophytodienoate reductase
Equation: NADPH + 12-oxo-cis-10,15-phytodienoate + H+ -> NADP+ + 3-oxo-2-(cis-2'-pentenyl)-cyclopentane-1-octanoate
Location: cytosol
Enzyme or catalyst: Homologues of 12-oxophytodienoate reductase (LOC_OS08G35740.1), 12-oxophytodienoate reductase activity (EC 1.3.1.42)
Where:
  3-oxo-2-(cis-2'-pentenyl)-cyclopentane-1-octanoate = 8-[(1R,2R)-3-oxo-2-{(Z)-pent-2-en-1-yl}cyclopentyl]octanoic acid
  Homologues of 12-oxophytodienoate reductase (LOC_OS08G35740.1) = any of OE9A044356, OE9A113690

Step 3: a phosphatidylcholine+H2O->a 1-acyl-2-lyso-glycerophosphocholine+linolenate
Equation: PC + H2O -> 1-acylglycerophosphocholine + ALA
Location: cytosol
Enzyme or catalyst: Homologues of phospholipase A2 (LOC_OS03G50030.1), A2-type glycerophospholipase activity (EC 3.1.1.4)
Where:
  PC = 1,2-diacyl-sn-glycero-3-phosphocholine
  ALA = alpha-linolenic acid
  Homologues of phospholipase A2 (LOC_OS03G50030.1) = any of OE9A081811, OE9A067412, OE9A022078, OE9A081619
Followed by: step 4

Step 4: O2+linolenate->13-HPOT
Equation: ALA + O2 -> 13-HPOT
Location: cytosol
Enzyme or catalyst: Linoleate 13S-lipoxygenase., linoleate 13S-lipoxygenase activity (EC 1.13.11.12)
Where:
  13-HPOT = (9Z,11E,13S,15Z)-13-hydroperoxyoctadeca-9,11,15-trienoic acid
  Linoleate 13S-lipoxygenase. = any of Homologues of lipoxygenase protein (LOC_OS03G08220.1), Homologues of lipoxygenase (LOC_OS02G10120.1)
  Homologues of lipoxygenase protein (LOC_OS03G08220.1) = any of OE9A050816, OE9A043608
  Homologues of lipoxygenase (LOC_OS02G10120.1) = any of OE9A071510, OE9A108408

Members (12): OE9A022078, OE9A028707, OE9A043608, OE9A044356, OE9A050816, OE9A067412, OE9A071510, OE9A081619, OE9A081811, OE9A108408, OE9A113690, OE9A116398

These steps make up the pathway: Jasmonic acid biosynthesis
Plant Reactome R-OES-1119332; GO: jasmonic acid biosynthetic process (GO:0009695)

Parent pathway: Hormone signaling, transport, and metabolism